Pyrimidine salvage in Stella humosa ATCC 43930

Genome GCF_006738645.1 (Alphaproteobacteria); 4 of 11 orthologous groups present.

- SsnA, Cytosine deaminase (COG0402; EC 3.5.4.1): STVA_RS03255 (WP_123694255.1, 453 aa), STVA_RS15725 (WP_123694886.1, 478 aa), STVA_RS18505 (WP_123693342.1, 516 aa), STVA_RS18875 (WP_123693900.1, 499 aa), STVA_RS27225 (WP_170216491.1, 506 aa)
- Upp, Uracil phosphoribosyltransferase (COG0035; EC 2.4.2.9): STVA_RS16090 (WP_245978569.1, 217 aa)
- NrdB, Ribonucleotide reductase beta subunit (COG0208; EC 1.17.4.1): STVA_RS02960 (WP_142235625.1, 368 aa)
- NrdA, Ribonucleotide reductase alpha subunit (COG0209; EC 1.17.4.1): STVA_RS02970 (WP_197735775.1, 604 aa), STVA_RS06865 (WP_123689343.1, 1234 aa), STVA_RS24295 (WP_123691174.1, 774 aa)
Not found in this genome: Cdd (COG0295), PyrR (COG2065), Udk (COG0572), DeoA (COG0213), Tdk (COG1435), Udp (COG2820), URH1 (COG1957)
